Non-phosphorylated Entner-Doudoroff pathway in Haloglomus halophilum ZY41

Genome GCF_024298885.1 (Euryarchaeota); 5 of 11 orthologous groups present.

- Gdh, Glucose 1-dehydrogenase (COG1063; EC 1.1.1.47): NL114_RS01140 (WP_254822976.1, 713 aa), NL114_RS13930 (WP_254821523.1, 344 aa)
  (1) D-glucose + NADP(+) = D-glucono-1,5-lactone + NADPH + H(+). (2) D-glucose + NAD(+) = D-glucono-1,5-lactone + NADH + H(+)
- Gld, Glucose 1-dehydrogenase (COG2303; EC 1.1.5.9): NL114_RS09380 (WP_254824529.1, 604 aa), NL114_RS13150 (WP_254821377.1, 601 aa), NL114_RS13160 (WP_254821379.1, 612 aa), NL114_RS13920 (WP_254821521.1, 586 aa), NL114_RS15815 (WP_254821882.1, 517 aa), NL114_RS16610 (WP_254822036.1, 551 aa), NL114_RS17715 (WP_254822242.1, 531 aa)
  a quinone + D-glucose = D-glucono-1,5-lactone + a quinol
- Gnl, Gluconolactonase (COG3386; EC 3.1.1.17): NL114_RS03165 (WP_254823353.1, 365 aa)
  D-glucono-1,5-lactone + H2O = D-gluconate + H(+)
- Gad, Gluconate dehydratase (COG4948; EC 4.2.1.39): NL114_RS00100 (WP_254822773.1, 359 aa), NL114_RS03490 (WP_254823412.1, 370 aa), NL114_RS08500 (WP_254824696.1, 344 aa), NL114_RS14380 (WP_254821609.1, 363 aa)
  D-gluconate = 2-dehydro-3-deoxy-D-gluconate + H2O
- GckA, Glycerate 2-kinase (COG2379; EC 2.7.1.165): NL114_RS02810 (WP_254824765.1, 452 aa)
  (R)-glycerate + ATP = (2R)-2-phosphoglycerate + ADP + H(+)
Not found in this genome: GntK (COG3265), GntF (COG1070), CutA (COG1529), CutB (COG1319), CutC (COG2080), GarK (COG1929)
